L-alanine degradation via dehydrogenase pathway in Luteimicrobium subarcticum

Class: Amino-acid degradation. Proteins placed by automatic annotation (unreviewed entries).

Sub-pathway: NH(3) and pyruvate from L-alanine
Step 1 of 1: alanine dehydrogenase (EC 1.4.1.1). Genes: CLV34_0972 (A0A2M8WW23)
  L-alanine + NAD(+) + H2O = pyruvate + NH4(+) + NADH + H(+) [RHEA:18405]
